16S rRNA modification in Candidatus Walczuchella monophlebidarum

Genome GCF_000709555.1 (Bacteroidota); 5 of 16 orthologous groups present.

- RsmA, 16S rRNA A1518 and A1519 N6-dimethyltransferase RsmA/KsgA/DIM1 (COG0030; EC 2.1.1.182): FNIIJ_RS01240 (WP_051673249.1, 257 aa)
  adenosine(1518)/adenosine(1519) in 16S rRNA + 4 S-adenosyl-L-methionine = N(6)-dimethyladenosine(1518)/N(6)-dimethyladenosine(1519) in 16S rRNA + 4 S-adenosyl-L-homocysteine + 4 H(+)
- RsmG, 16S rRNA G527 N7-methylase RsmG (COG0357; EC 2.1.1.170): FNIIJ_RS01030 (WP_038436200.1, 207 aa)
  guanosine(527) in 16S rRNA + S-adenosyl-L-methionine = N(7)-methylguanosine(527) in 16S rRNA + S-adenosyl-L-homocysteine
- RmsH, 16S rRNA C1402 N4-methylase RsmH (COG0275; EC 2.1.1.199): FNIIJ_RS01020 (WP_038436199.1, 301 aa)
  cytidine(1402) in 16S rRNA + S-adenosyl-L-methionine = N(4)-methylcytidine(1402) in 16S rRNA + S-adenosyl-L-homocysteine + H(+)
- RsuA, 16S rRNA U516 or 23S rRNA U2605 pseudouridylate synthase RsuA (COG1187; EC 5.4.99.19): FNIIJ_RS01495 (WP_233485140.1, 246 aa)
  uridine(516) in 16S rRNA = pseudouridine(516) in 16S rRNA
- YbeY, 16S rRNA maturation RNase YbeY (COG0319): FNIIJ_RS00010 (WP_038436030.1, 137 aa)
Not found in this genome: RsmB (COG0144), RsmC (COG2813), RsmD (COG0742), RsmE (COG1385), RsmI (COG0313), RimM (COG0806), IMP4 (COG2136), Nop10 (COG2260), Tsr3 (COG2042), GAR1 (COG3277), RlmE (COG0293)
